# Maturity onset diabetes of the young - Sorex araneus (European shrew)
KEGG pathway sara04950
Organism: Sorex araneus (European shrew) (Eukaryotes > Animals > Mammals > Eulipotyphla)
The steps and any description are KEGG's general ones. This genome's genes are matched to them by orthology.
Class: Human Diseases > Endocrine and metabolic disease

Interactions and regulation (reference wiring, genes placed by orthology)
Key: -> activation, -| inhibition, => induced expression, =| repressed expression, --- binding, -+- dissociation, ..> indirect effect, -/- lost interaction, ... state change.
HHEX ..> PDX1
PDX1 => NR5A2
ONECUT1 => PDX1
ONECUT1 => HNF1B; NEUROG3
NEUROG3 => NKX2-2; PAX6; PAX4; NEUROD1
NKX2-2 ..> NKX6-1
HES1 -| NEUROG3
FOXA2 => PDX1
PDX1 => NKX6-1; HNF4A
HNF4A => PKLR; SLC2A2
PAX6 => PDX1; IAPP; GCK; INS/101551461 [INS]
HNF1A => HNF4A; HNF4G; FOXA3
NKX2-2 => INS/101551461 [INS]; GCK; IAPP
NEUROD1 => INS/101551461 [INS]; GCK; IAPP

Genes
INS (101545195): insulin [K04526]
101551461: insulin [K04526]
HES1 (101555081): transcription factor HES-1 [K06054]
HNF4A (101554585): hepatocyte nuclear factor 4-alpha isoform X1 [K07292]
SLC2A2 (101557379): solute carrier family 2, facilitated glucose transporter member 2 [K07593]
PDX1 (101538332): pancreas/duodenum homeobox protein 1 [K07594]
HHEX (101546009): hematopoietically-expressed homeobox protein HHEX [K08024]
ONECUT1 (101540871): hepatocyte nuclear factor 6 [K08026]
NR5A2 (101552722): nuclear receptor subfamily 5 group A member 2 isoform X1 [K08027]
NEUROG3 (101537583): neurogenin-3 [K08028]
NKX2-2 (101559336): homeobox protein Nkx-2.2 [K08029]
NKX6-1 (101549747): homeobox protein Nkx-6.1 [K08030]
PAX6 (101556881): paired box protein Pax-6 isoform X1 [K08031]
PAX4 (101538718): paired box protein Pax-4 [K08032]
NEUROD1 (101550908): neurogenic differentiation factor 1 [K08033]
HNF1B (101549461): hepatocyte nuclear factor 1-beta isoform X1 [K08034]
FOXA2 (101537226): hepatocyte nuclear factor 3-beta [K08035]
HNF1A (101543679): hepatocyte nuclear factor 1-alpha isoform X1 [K08036]
HNF4G (101553656): hepatocyte nuclear factor 4-gamma isoform X1 [K08037]
FOXA3 (101558059): hepatocyte nuclear factor 3-gamma [K08038]
IAPP (101537650): islet amyloid polypeptide [K08039]
BHLHA15 (101539187): class A basic helix-loop-helix protein 15 [K08040]
PKLR (101558377): pyruvate kinase PKLR [K12406; EC 2.7.1.40]
GCK (101537755): glucokinase [K12407; EC 2.7.1.2]
RFX6 (101549297): DNA-binding protein RFX6 [K19521]
